MapMan bin: Cell cycle organisation > DNA replication > elongation > DNA polymerase delta complex
Species: Arabidopsis thaliana
Database: MapMan bin assignment (PLAZA 5.0)
Identifier: 13.2.3.2
Parent bin: Cell cycle organisation > DNA replication > elongation
Child terms with annotated genes: Cell cycle organisation > DNA replication > elongation > DNA polymerase delta complex > component POLD1 (1); Cell cycle organisation > DNA replication > elongation > DNA polymerase delta complex > component POLD2 (1); Cell cycle organisation > DNA replication > elongation > DNA polymerase delta complex > component POLD3 (1); Cell cycle organisation > DNA replication > elongation > DNA polymerase delta complex > component POLD4 (1)

Cell cycle organisation > DNA replication > elongation > DNA polymerase delta complex > component POLD1 (1):
- AT5G63960 (DNA polymerase delta subunit 1)

Cell cycle organisation > DNA replication > elongation > DNA polymerase delta complex > component POLD2 (1):
POLD2

Cell cycle organisation > DNA replication > elongation > DNA polymerase delta complex > component POLD3 (1):
- POLD3 (DNA-directed DNA polymerase)

Cell cycle organisation > DNA replication > elongation > DNA polymerase delta complex > component POLD4 (1):
POLD4
